Organism: Homo sapiens

Components:
- HSD17B7 (3-keto-steroid reductase/17-beta-hydroxysteroid dehydrogenase 7, UniProt P56937)
- PIGX (GPI alpha-1,4-mannosyltransferase I, stabilizing subunit, UniProt Q8TBF5)
- ORAI1 (Calcium release-activated calcium channel protein 1, UniProt Q96D31)

hu.MAP: huMAP3_00203.1
Evidence: machine learning method evidence used in automatic assertion (ECO:0008004)

Complex: Predicted complex HSD17B7-ORAI1-PIGX
Complex Portal accession: CPX-22254